Organism: Prunus yedoensis var. nudiflora. Proteins placed by automatic annotation (unreviewed entries).

Member: 3-oxo-5alpha-steroid 4-dehydrogenase (NADP(+)) (EC 1.3.1.22). Genes: Pyn_36743 (A0A314Z2D3)
  a 3-oxo-5alpha-steroid + NADP(+) = a 3-oxo-Delta(4)-steroid + NADPH + H(+) [RHEA:54384]

Pathway: brassinosteroid biosynthesis (plant hormone biosynthesis) in Prunus yedoensis var. nudiflora.
